Pathway: C5-Branched dibasic acid metabolism - Campylobacter ureolyticus
KEGG pathway cure00660
Organism: Campylobacter ureolyticus (Prokaryotes > Bacteria > Campylobacterota > Campylobacter)
Projected from a reference pathway through KEGG orthologs, so not all of it need apply to this organism.
Class: Metabolism > Carbohydrate metabolism

Isoleucine biosynthesis, pyruvate => 2-oxobutanoate (module M00535, partly present):
1) Pyruvate => (R)-2-Methylmalate. Reaction R07399. No gene is listed for this step.
2) (R)-2-Methylmalate <=> 2-Methylmaleate. (R)-2-Methylmalate <=> 2-Methylmaleate + H2O (R03896, EC 4.2.1.35). Catalysed by 3-isopropylmalate/(R)-2-methylmalate dehydratase large subunit: leuC (CUREO_1418); 3-isopropylmalate/(R)-2-methylmalate dehydratase small subunit: leuD (CUREO_1038).
3) 2-Methylmaleate <=> D-erythro-3-Methylmalate. 2-Methylmaleate + H2O <=> D-erythro-3-Methylmalate (R03898, EC 4.2.1.35). Catalysed by 3-isopropylmalate/(R)-2-methylmalate dehydratase large subunit: leuC; 3-isopropylmalate/(R)-2-methylmalate dehydratase small subunit: leuD.
4) D-erythro-3-Methylmalate <=> 2-Oxobutanoate. 2-Oxobutanoate + CO2 + NADH + H+ <=> D-erythro-3-Methylmalate + NAD+ (R00994, EC 1.1.1.85). Catalysed by 3-isopropylmalate dehydrogenase: leuB (CUREO_1037).

Further reactions:
* Pyruvate => (S)-2-Acetolactate. (S)-2-Acetolactate + CO2 <=> 2 Pyruvate (R00226, EC 2.2.1.6). Catalysed by acetolactate synthase I/II/III large subunit: ilvI (CUREO_0873); acetolactate synthase I/III small subunit: ilvH (CUREO_0872).
* Itaconate <=> Itaconyl-CoA. ATP + Itaconate + CoA <=> ADP + Orthophosphate + Itaconyl-CoA (R02404, EC 6.2.1.5). Catalysed by succinyl-CoA synthetase alpha subunit: sucD (CUREO_0779); succinyl-CoA synthetase beta subunit: sucC (CUREO_0778).
